L-proline degradation into L-glutamate in Ruegeria intermedia

Class: Amino-acid degradation. Proteins placed by automatic annotation (unreviewed entries).

Sub-pathway: L-glutamate from L-proline
Step 2 of 2: L-glutamate gamma-semialdehyde dehydrogenase (EC 1.2.1.88); proline dehydrogenase (EC 1.5.5.2). Genes: SAMN05444279_10339 (A0A1M4TW23)
  L-glutamate 5-semialdehyde + NAD(+) + H2O = L-glutamate + NADH + 2 H(+) [RHEA:30235]
  L-proline + a quinone = (S)-1-pyrroline-5-carboxylate + a quinol + H(+) [RHEA:23784]
